XMP biosynthesis via de novo pathway in Thermocrinis albus DSM 14484

Class: Purine metabolism. Proteins placed by automatic annotation (unreviewed entries).

Sub-pathway: XMP from IMP
Step 1 of 1: IMP dehydrogenase (EC 1.1.1.205). Genes: guaB (Thal_1203, D3SM55)
  IMP + NAD(+) + H2O = XMP + NADH + H(+) [RHEA:11708]
